(R)-pantothenate biosynthesis in Salibacter halophilus

Class: Cofactor biosynthesis. Proteins placed by automatic annotation (unreviewed entries).

Sub-pathway: (R)-pantoate from 3-methyl-2-oxobutanoate
Step 1 of 2: 3-methyl-2-oxobutanoate hydroxymethyltransferase (EC 2.1.2.11). Genes: panB (F3059_04560, A0A6N6M930)
  (6R)-5,10-methylene-5,6,7,8-tetrahydrofolate + 3-methyl-2-oxobutanoate + H2O = 2-dehydropantoate + (6S)-5,6,7,8-tetrahydrofolate [RHEA:11824]

Sub-pathway: beta-alanine from L-aspartate
Step 1 of 1: aspartate 1-decarboxylase (EC 4.1.1.11). Genes: panD (F3059_07635, A0A6N6M6E5)
  L-aspartate + H(+) = beta-alanine + CO2 [RHEA:19497]

Sub-pathway: (R)-pantothenate from (R)-pantoate and beta-alanine
Step 1 of 1: pantoate--beta-alanine ligase (AMP-forming) (EC 6.3.2.1). Genes: panC (F3059_07630, A0A6N6M7P7)
  (R)-pantoate + beta-alanine + ATP = (R)-pantothenate + AMP + diphosphate + H(+) [RHEA:10912]
